Glycolysis / Gluconeogenesis in Acetobacter sp. CAG:977 (metagenomic species pangenome msp_0895)
Subsystem of Gut microbiome atlas model msp_0895, a genome-scale metabolic model of Acetobacter sp. CAG:977 (metagenomic species pangenome msp_0895). It holds 19 reactions.
The model file names no subsystems; reactions are grouped by the subsystem or pathway that their identifiers have in BiGG, VMH, KEGG or MetaCyc, so a group may be only a fragment of its pathway.

1. GTP:oxaloacetate carboxy-lyase (transphosphorylating), EC 4.1.1.32
   Oxaloacetate + GTP + H+ => CO2 + GDP + Phosphoenolpyruvate  (cytosol)

2. ATP:pyruvate O2-phosphotransferase, EC 2.7.1.40
   ADP + Phosphoenolpyruvate => ATP + Pyruvate  (cytosol)

3. pyruvate:ferredoxin 2-oxidoreductase (CoA-acetylating), EC 1.2.7.1
   CoA + Pyruvate + 2 Oxidizedferredoxin => CO2 + Acetyl-CoA + 2 H+ + 2 Reducedferredoxin  (cytosol)

4. 2-Phospho-D-glycerate hydro-lyase, EC 4.2.1.11
   2-Phospho-D-glycerate <=> H2O + Phosphoenolpyruvate  (cytosol)

5. ITP:oxaloacetate carboxy-lyase (transphosphorylating), EC 4.1.1.32
   Oxaloacetate + H+ + ITP => CO2 + Phosphoenolpyruvate + IDP  (cytosol)

6. Ethanol:NAD+ oxidoreductase, EC 1.1.1.1, 1.1.1.71
   NAD + Ethanol <=> NADH + H+ + Acetaldehyde  (cytosol)

7. Acetaldehyde:NAD+ oxidoreductase, EC 1.2.1.3, 1.2.1.5
   H2O + NAD + Acetaldehyde => NADH + Acetate + 2 H+  (cytosol)

8. alpha-D-Glucose 1-phosphate 1,6-phosphomutase, EC 5.4.2.2, 5.4.2.5
   Glucose-1-phosphate <=> D-glucose-6-phosphate  (cytosol)

9. alpha-D-Glucose 6-phosphate ketol-isomerase, EC 5.1.3.15, 5.3.1.9
   D-glucose-6-phosphate <=> beta-D-Glucose 6-phosphate  (cytosol)

10. beta-D-Glucose 6-phosphate ketol-isomerase, EC 5.3.1.9
   beta-D-Glucose 6-phosphate <=> D-fructose-6-phosphate  (cytosol)

11. D-Glyceraldehyde-3-phosphate ketol-isomerase, EC 5.3.1.1
   Glyceraldehyde3-phosphate <=> Glycerone-phosphate  (cytosol)

12. D-Glyceraldehyde-3-phosphate:NAD+ oxidoreductase(phosphorylating), EC 1.2.1.12, 1.2.1.13, 1.2.1.59
   NAD + Phosphate + Glyceraldehyde3-phosphate <=> NADH + 1,3-Bisphospho-D-glycerate  (cytosol)

13. ATP:3-phospho-D-glycerate 1-phosphotransferase, EC 2.7.2.3
   ADP + 1,3-Bisphospho-D-glycerate => ATP + H+ + 3-Phosphoglycerate  (cytosol)

14. 2-Phospho-D-glycerate 2,3-phosphomutase, EC 5.4.2.1, 5.4.2.4
   2-Phospho-D-glycerate <=> 3-Phosphoglycerate  (cytosol)

15. alpha-D-Glucose 1-epimerase, EC 5.1.3.3
   D-Glucose <=> beta-D-Glucose  (cytosol)

16. ATP:D-glucose 6-phosphotransferase, EC 2.7.1.1, 2.7.1.2
   ATP + beta-D-Glucose => ADP + beta-D-Glucose 6-phosphate  (cytosol)

17. Arbutin 6-phosphate glucohydrolase, EC 3.2.1.86
   H2O + Arbutin-6P => Quinol + beta-D-Glucose 6-phosphate  (cytosol)

18. Salicin 6-phosphate glucohydrolase, EC 3.2.1.86
   H2O + Salicin-6P => beta-D-Glucose 6-phosphate + Saligenin  (cytosol)

19. Protein-N(pai)-phosphohistidine:sugar N(pai)-phosphotransferase, EC 2.7.1.69
   D-Glucose + H+ + Protein N-pros-phosphohistidine => D-glucose-6-phosphate + Protein histidine  (cytosol)